Protein homeostasis > ubiquitin-proteasome system > 26S proteasome > 20S core particle > alpha-type components > component alpha type-7
Erigeron canadensis, MapMan bin assignment (PLAZA 5.0)

Identifier: 19.2.5.1.1.7
Parent bin: Protein homeostasis > ubiquitin-proteasome system > 26S proteasome > 20S core particle > alpha-type components

Genes assigned to this bin (1):
- ECA248G2311
